# Oxidative phosphorylation - Amycolatopsis japonica
KEGG pathway aja00190
Organism: Amycolatopsis japonica (Prokaryotes > Bacteria > Actinomycetota > Amycolatopsis)
Genes are placed on KEGG's reference pathway by orthology. The organism may not use every step.
Class: Metabolism > Energy metabolism

Reactions:
Ubiquinone + NADH + H+ => Ubiquinol + NAD+. Ubiquinone + NADH + H+ + 4 H+ <=> Ubiquinol + NAD+ + 4 H+ (R11945, EC 7.1.1.2). Catalysed by NADH-quinone oxidoreductase subunit A: AJAP_38105; NADH-quinone oxidoreductase subunit B: nuoB (AJAP_37045); NADH-quinone oxidoreductase subunit C: nuoC (AJAP_37040).

Other genes on the map:
AJAP_37050: NADH dehydrogenase subunit I

Modules complete in this genome:
NADH:quinone oxidoreductase, prokaryotes (M00144)
Succinate dehydrogenase, prokaryotes (M00149)
Cytochrome bc1 complex respiratory unit (M00151)
Cytochrome c oxidase, prokaryotes (M00155)
F-type ATPase, prokaryotes and chloroplasts (M00157)
